Carbohydrate-active enzymes of one genome, by CAZy family (locus or protein name [GenBank protein]).
Glycoside Hydrolases (GH) in 15 proteins; GlycosylTransferases (GT) in 26 proteins; Carbohydrate Esterases (CE) in 5 proteins; Carbohydrate-Binding Modules (CBM) in 3 proteins

GH3 (1): AK829_10985 [AKV60024.1]
GH13 (4): AK829_09655 [AKV59357.1]; AK829_04520 [AKV58559.1]; AK829_01755 [AKV58099.1]; AK829_00595 [AKV57919.1]
GH25 (1): AK829_04495 [AKV58554.1]
GH32 (1): AK829_04995 [AKV58638.1]
GH76 (1): AK829_11370 [AKV59622.1]
GH77 (1): AK829_00640 [AKV59747.1]
GHnc (3): AK829_00815 [AKV59750.1]; AK829_06285 [AKV58843.1]; AK829_06205 [AKV58828.1]
GT2 (7): AK829_00895 [AKV57968.1]; AK829_09435 [AKV59326.1]; AK829_08915 [AKV59248.1]; AK829_07155 [AKV59907.1]; AK829_10860 [AKV60018.1]; AK829_08910 [AKV59247.1]; AK829_03605 [AKV58406.1]
GT4 (8): AK829_08780 [AKV59227.1]; AK829_10950 [AKV59552.1]; AK829_08385 [AKV59166.1]; AK829_01460 [AKV58052.1]; AK829_05750 [AKV58755.1]; AK829_04990 [AKV58637.1]; AK829_00850 [AKV57962.1]; AK829_02770 [AKV58261.1]
GT28 (1): AK829_01565 [AKV58071.1]
GT35 (1): AK829_01890 [AKV58120.1]
GT39 (1): AK829_05900 [AKV59878.1]
GT51 (2): AK829_10425 [AKV59474.1]; AK829_09070 [AKV59967.1]
GT53 (1): AK829_09480 [AKV59977.1]
GT81 (1): AK829_05010 [AKV59857.1]
GT85 (1): AK829_09475 [AKV59976.1]
GT89 (1): AK829_10875 [AKV59541.1]
GT119 (2): AK829_01560 [AKV58070.1]; AK829_09715 [AKV59367.1]
CE1 (2): AK829_10880 [AKV59542.1]; AK829_10885 [AKV59543.1]
CE4 (1): AK829_03070 [AKV58314.1]
CE14 (2): AK829_05080 [AKV58651.1]; AK829_05565 [AKV59875.1]
CBM48+GH13 (3): AK829_01770 [AKV58101.1]; AK829_04525 [AKV58560.1]; AK829_01730 [AKV58094.1]

Together, these records describe Corynebacterium riegelii PUDD_83A45.